Lipoprotein biosynthesis (signal peptide cleavage) in Sinomicrobium oceani

Class: Protein modification. Proteins placed by automatic annotation (unreviewed entries).

Other members. Genes: lspA (SAMN02927921_01586, A0A1K1P332)
